Organism: Tarenaya hassleriana
Source: SpiderflowerCyc enzyme list, placed on PMN pathways by enzyme name (computationally predicted pathway/genome database)

Reaction steps:
1. glycine + a [glycine-cleavage complex H protein] N6-[(R)-lipoyl]-L-lysine + H+ <=> a [glycine-cleavage complex H protein] N6-aminomethyldihydrolipoyl-L-lysine + CO2 (EC 1.4.4.2)
   enzyme: glycine decarboxylase, encoded by LOC104811556, LOC104812706, LOC104798552, LOC104799166, LOC104803730
   follows step 3
2. a [glycine-cleavage complex H protein] N6-aminomethyldihydrolipoyl-L-lysine + a tetrahydrofolate <=> a [glycine-cleavage complex H protein] N6-dihydrolipoyl-L-lysine + a 5,10-methylenetetrahydrofolate + ammonium (EC 2.1.2.10)
   enzyme: aminomethyltransferase, encoded by LOC104811556, LOC104812706, LOC104798552, LOC104809620, LOC104809494
3. a [glycine-cleavage complex H protein] N6-dihydrolipoyl-L-lysine + NAD+ <=> a [glycine-cleavage complex H protein] N6-[(R)-lipoyl]-L-lysine + NADH + H+ (EC 1.8.1.4)
   enzyme: H-Gcv-protein-(dihydrolipoyl)lysine:NAD+ oxidoreductase, encoded by LOC104811556, LOC104812706, LOC104798552

Genes (7): LOC104811556, LOC104812706, LOC104798552, LOC104799166, LOC104803730, LOC104809620, LOC104809494

The pathway described above is: glycine cleavage

Identifier: GLYCLEAV-PWY
Synonyms: glycine cleavage system; glycine decarboxylase complex; gcv system; glycine cleavage complex
Pathway class: Glycine Degradation
Evidence in the reference record: experimental

Summary (from the reference record of this pathway):
General Background 2-oxo acid dehydrogenase complexes convert 2-oxo acids to the corresponding acyl-CoA derivatives and produce NADH and CO2 in an irreversible reaction. Five members of this family are known at present, including the pyruvate dehydrogenase complex (PDHC), the 2-oxoglutarate dehydrogenase complex (OGDHC), the branched-chain α-keto acid dehydrogenase complex (BCDHC), the glycine cleavage complex (GDHC - this pathway), and the acetoin dehydrogenase complex (ADHC). They all function at strategic points in (usually aerobic) catabolic pathways and are subject to stringent control [PMID 9655933]. With the exception of GDHC, the 2-oxo acid dehydrogenase complexes share a common structure. They consist of three main components, namely a 2-oxo acid dehydrogenase (E1), a dihydrolipoamide acyltransferase (E2), and dihydrolipoamide dehydrogenase (E3). In Gram-positive bacteria and mitochondria, the E1 component is a heterodimer composed of two subunits, while in Gram-negative bacteria it is made of a single type of subunit. In all cases described so far, many copies of each subunit assemble to form the full complex. For example, the Escherichia coli K-12 pyruvate dehydrogenase comprises 24, 24, and 12 units of the E1, E2, and E3 components, respectively. The core of the complex is made of either 24 (Gram-negative bacteria) or 60 (mitochondria) E2 units, which contain the lipoyl active site in the form of lipoyllysine, as well as binding sites for the other two subunits. E1, which contains a thiamine diphosphate cofactor, catalyzes the binding of the 2-oxo acid to the lipoyl group of E2, which then transfers an acyl group (the nature of the acyl group depends on the particular enzyme) to coenzyme A, forming an acyl-CoA. During this transfer, the lipoyl group is reduced to dihydrolipoyl. E3 then transfers the protons to NAD, forming NADH and restoring the dihydrolipoyllysine group back to lipoyllysine. Cryoelectron microscopy of PDHC from Geobacillus stearothermophilus [PMID 12411477] and ox kidney [PMID 11752427] has revealed that the E2 inner core is surrounded by an outer shell of E1 and E3 components, with the lipoyl domains confined to the annular space between them where they must make successive journeys between the three types of active sites (E1-E3), which are physically far apart [PMID 12795594]. About This Pathway In eukaryotes the mitochondrial glycine cleavage complex (glycine decarboxylase complex) is a loosely-associated multienzyme complex that catalyzes the oxidative cleavage of glycine to carbon dioxide, ammonia, and a methylene group, in a multistep reaction (in [PMID 15791207]). The methylene group, carried by 5,10-methylenetetrahydropteroyl mono-L-glutamate, enters cellular one-carbon metabolism. In mammals, it is the primary pathway for glycine catabolism [PMID 6402507]. The glycine cleavage complex is composed of four different proteins: the P-protein (EC 1.4.4.2, glycine dehydrogenase (aminomethyl-transferring)); the T-protein (EC 2.1.2.10, aminomethyltransferase); the L-protein (EC 1.8.1.4, dihydrolipoyl dehydrogenase); and the H-protein (lipoyl-carrier protein, a non-enzyme that contains a lipoyl group that interacts successively with the three other components of the complex during the enzymatic reactions. The L-protein (also known as the E3 component) also participates in the pyruvate decarboxylation to acetyl CoA, the 2-oxoglutarate decarboxylation to succinyl-CoA, and the 2-oxoisovalerate decarboxylation to isobutanoyl-CoA multienzyme systems. In plants, this complex is known as the glycine decarboxylase complex and functions in photorespiration. Its components from the mitochondria of Pisum sativum (pea) leaf have been extensively studied [PMID 3080433] and reviewed in [PMID 11286922]. In vertebrates, the components of the glycine cleavage complex from Gallus gallus (chicken) have been well studied [PMID 1993704, 1526969, 1993703]. The glycine cleavage complex is also present in bacteria as shown here for the Escherichia coli glycine cleavage system [PMID 11495998]. In addition, components of the glycine cleavage complex have been characterized in archaea including the T-protein from Pyrococcus horikoshii [PMID 15272174] and the L-protein from halophilic archaebacteria [PMID 6426463, 8655478] (although the role of the L-protein in glycine metabolism in halophiles is unclear [PMID 8655478]). In yeast, studies have been done on the regulation of genes encoding components of the glycine cleavage complex [PMID 12702322]. In humans, non-ketotic hyperglycinemia results from deficiency-causing mutations in the genes encoding P-protein, or T-protein. This autosomal recessively inherited disorder results in accumulation of large amounts of glycine in body fluids such as plasma and cerebrospinal fluid, causing severe neurological symptoms [PMID 16450403] and in [PMID 16051266]. Mutations in gene DLD that encodes L-protein can result in lipoamide dehydrogenase deficiency, a disease with multiple physiological symptoms and significant morbidity [PMID 9934985]. Crystal structures of the components of the glycine cleavage complex have been determined from plant, animal, and bacterial sources. References include: P-protein [PMID 15791207], T-protein [PMID 15272174, 16051266], L-protein [PMID 10806386], and H-protein [PMID 10806386]. The reactions of the glycine cleavage complex are reversible, and also provide a route for glycine biosynthesis (see MetaCyc pathway glycine biosynthesis II).
